Organism: Flavobacterium columnare ATCC 49512. Proteins placed by automatic annotation (unreviewed entries).

Member: 3-deoxy-8-phosphooctulonate synthase (EC 2.5.1.55). Genes: FCOL_00870 (G8X886)
  D-arabinose 5-phosphate + phosphoenolpyruvate + H2O = 3-deoxy-alpha-D-manno-2-octulosonate-8-phosphate + phosphate [RHEA:14053]
Member: 3-deoxy-manno-octulosonate cytidylyltransferase (EC 2.7.7.38). Genes: kdsB (FCOL_00715, G8X857)
  3-deoxy-alpha-D-manno-oct-2-ulosonate + CTP = CMP-3-deoxy-beta-D-manno-octulosonate + diphosphate [RHEA:23448]

Pathway: lipopolysaccharide biosynthesis (bacterial outer membrane biogenesis) in Flavobacterium columnare ATCC 49512.
